Organism: Streptomyces chromofuscus. Proteins placed by automatic annotation (unreviewed entries).

Sub-pathway: iminoaspartate from L-aspartate (oxidase route)
Step 1 of 1: L-aspartate oxidase (EC 1.4.3.16). Genes: IPT68_20375 (A0A7M2T1L0)
  L-aspartate + O2 = iminosuccinate + H2O2 [RHEA:25876]

Sub-pathway: nicotinate D-ribonucleotide from nicotinate
Step 1 of 1: nicotinate phosphoribosyltransferase (EC 6.3.4.21). Genes: IPT68_01145 (A0A7M2T9R0), IPT68_14140 (A0A7M2TG33)
  5-phospho-alpha-D-ribose 1-diphosphate + nicotinate + ATP + H2O = nicotinate beta-D-ribonucleotide + ADP + phosphate + diphosphate [RHEA:36163]

Sub-pathway: quinolinate from L-kynurenine
Step 2 of 3: kynureninase (EC 3.7.1.3). Genes: kynU (IPT68_19545, A0A7M2T157)
  3-hydroxy-L-kynurenine + H2O = 3-hydroxyanthranilate + L-alanine + H(+) [RHEA:25143]
  L-kynurenine + H2O = anthranilate + L-alanine + H(+) [RHEA:16813]

Sub-pathway: quinolinate from iminoaspartate
Step 1 of 1: quinolinate synthase (EC 2.5.1.72). Genes: nadA (IPT68_10165, A0A7M2TBZ1)
  iminosuccinate + dihydroxyacetone phosphate = quinolinate + phosphate + 2 H2O + H(+) [RHEA:25888]

Sub-pathway: nicotinate D-ribonucleotide from quinolinate
Step 1 of 1: nicotinate-nucleotide diphosphorylase (carboxylating) (EC 2.4.2.19). Genes: IPT68_20380 (A0A7M2T2U5)
  nicotinate beta-D-ribonucleotide + CO2 + diphosphate = quinolinate + 5-phospho-alpha-D-ribose 1-diphosphate + 2 H(+) [RHEA:12733]

Sub-pathway: deamido-NAD(+) from nicotinate D-ribonucleotide
Step 1 of 1: nicotinate-nucleotide adenylyltransferase (EC 2.7.7.18). Genes: nadD (IPT68_12385, A0A7M2TEH2)
  nicotinate beta-D-ribonucleotide + ATP + H(+) = deamido-NAD(+) + diphosphate [RHEA:22860]

Sub-pathway: NAD(+) from deamido-NAD(+) (L-Gln route)
Step 1 of 1: NAD(+) synthase (glutamine-hydrolyzing) (EC 6.3.5.1). Genes: nadE (IPT68_10645, A0A7M2TCB3)
  deamido-NAD(+) + L-glutamine + ATP + H2O = L-glutamate + AMP + diphosphate + NAD(+) + H(+) [RHEA:24384]

Pathway: NAD(+) biosynthesis (cofactor biosynthesis) in Streptomyces chromofuscus.
